A KEGG organism pathway
Organism: Lutra lutra (Eurasian river otter) (Eukaryotes > Animals > Mammals > Carnivora)
Derived from the reference map by orthology, which does not show that the pathway is active here.

Interactions and regulation (reference wiring, genes placed by orthology)
  Key: -> activation, -| inhibition, => induced expression, =| repressed expression, --- binding, -+- dissociation, ..> indirect effect, -/- lost interaction, ... state change.
  AGT -> AGTR1
  AGTR1 -> TGFB2/TGFB3; TGFB1 (indirect effect)
  TGFB1 -> TGFBR2
  TGFB2/TGFB3 -> TGFBR2
  TGFBR1 phosphorylates SMAD2/SMAD3
  SMAD2/SMAD3 -> SMAD4
  Calcium cation -> PRKCA group (PRKCA, PRKCB, PRKCD, PRKCE, PRKCZ)
  PRKCA group -> MAPK1/MAPK3; MAPK14 group (MAPK14, MAPK13, MAPK12, MAPK11, 125096321 [P38]); MAPK8/MAPK10/MAPK9 (phosphorylation, indirect effect)
  PRKCA group -> NOX1/CYBB/NOX4 (indirect effect)
  MAPK14 group -> JUN; RELA/NFKB1 (indirect effect)
  MAPK14 group -> SMAD2/SMAD3 (phosphorylation, indirect effect)
  JUN => TGFB1; AGER; VEGFA/VEGFC/VEGFD; 125088018 [CCL2]; SERPINE1; SELE; VCAM1; ICAM1; MMP2; IL1A/IL1B; IL6; CXCL8; TNF; F3; EDN1; THBD
  RELA/NFKB1 => AGER; VEGFA/VEGFC/VEGFD; 125088018 [CCL2]; SERPINE1; SELE; VCAM1; ICAM1; MMP2; IL1A/IL1B; IL6; CXCL8; TNF; F3; EDN1; THBD
  MAPK1/MAPK3 -> JUN; RELA/NFKB1 (indirect effect)
  MAPK1/MAPK3 -> SMAD2/SMAD3 (phosphorylation, indirect effect)
  MAPK8/MAPK10/MAPK9 -> JUN; RELA/NFKB1 (indirect effect)
  [Protein]-N(epsilon)-(carboxymethyl)lysine/[Protein]-N(epsilon)-(carboxyethyl)lysine/[Protein]-pyrraline -> AGER
  AGER -> NOX1/CYBB/NOX4; DIAPH1
  AGER -> PLCD3 group (PLCD3, PLCD4, PLCD1, PLCB2, PLCB1, PLCB4, PLCB3, PLCG1, PLCG2, PLCE1); PIK3CD group (PIK3CD, PIK3CA, PIK3CB, PIK3R2, PIK3R3, PIK3R1) (indirect effect)
  AGER -> JAK2 (phosphorylation)
  PLCD3 group -> Diacylglycerol; D-myo-Inositol 1,4,5-trisphosphate
  Diacylglycerol -> PRKCA group
  DIAPH1 -> RAC1 group (RAC1, CDC42, 125101158 [RAC1], 125094750 [CDC42], 125107993 [CDC42]) (indirect effect)
  RAC1 group -> MAPK8/MAPK10/MAPK9; MAPK14 group (indirect effect)
  PIK3CD group -> AKT3/AKT2/AKT1; CASP3 (indirect effect)
  AKT3/AKT2/AKT1 -> RELA/NFKB1 (indirect effect)
  JAK2 -> STAT3; STAT1/STAT3; STAT5A/125087045 [STAT5B] (phosphorylation)
  STAT3 => PIM1
  STAT5A/125087045 [STAT5B] => CCND1
  STAT1/STAT3 => COL1A2/COL1A1
  HRAS/KRAS/NRAS -> MAPK1/MAPK3; MAPK14 group (indirect effect)
  N-Acylsphingosine -> MAPK8/MAPK10/MAPK9; MAPK14 group (indirect effect)
  MAPK14 group -> FOXO1; BAX/125086017 [BAX] (indirect effect)
  MAPK14 group -| BCL2 (indirect effect)
  BAX/125086017 [BAX] -> CASP3 (indirect effect)
  BCL2 -> CASP3 (indirect effect)
  MAPK8/MAPK10/MAPK9 -> FOXO1; BAX/125086017 [BAX] (indirect effect)
  MAPK8/MAPK10/MAPK9 -| BCL2 (indirect effect)
  NOS3 -> MAPK14 group; MAPK8/MAPK10/MAPK9 (indirect effect)
  AGER -> PRKCB (indirect effect)
  PRKCB -> MAPK8/MAPK10/MAPK9 (indirect effect)
  MAPK8/MAPK10/MAPK9 -> EGR1 (indirect effect)

Genes
  PIK3CD (125096824): phosphatidylinositol 4,5-bisphosphate 3-kinase catalytic subunit delta isoform isoform X1 [K00922; EC 2.7.1.153]
  PIK3CA (125100627): phosphatidylinositol 4,5-bisphosphate 3-kinase catalytic subunit alpha isoform [K00922; EC 2.7.1.153]
  PIK3CB (125103868): phosphatidylinositol 4,5-bisphosphate 3-kinase catalytic subunit beta isoform [K00922; EC 2.7.1.153]
  PLCG1 (125109927): 1-phosphatidylinositol 4,5-bisphosphate phosphodiesterase gamma-1 isoform X1 [K01116; EC 3.1.4.11]
  MMP2 (125089554): 72 kDa type IV collagenase [K01398; EC 3.4.24.24]
  CDK4 (125106397): cyclin-dependent kinase 4 isoform X1 [K02089; EC 2.7.11.22]
  125086017: apoptosis regulator BAX-like [K02159]
  BAX (125089829): apoptosis regulator BAX [K02159]
  BCL2 (125081686): apoptosis regulator Bcl-2 isoform X1 [K02161]
  CASP3 (125091274): caspase-3 [K02187; EC 3.4.22.56]
  NFKB1 (125093224): nuclear factor NF-kappa-B p105 subunit isoform X1 [K02580]
  PIK3R2 (125082268): phosphatidylinositol 3-kinase regulatory subunit beta [K02649]
  PIK3R3 (125097558): phosphatidylinositol 3-kinase regulatory subunit gamma [K02649]
  PIK3R1 (125099801): phosphatidylinositol 3-kinase regulatory subunit alpha isoform X1 [K02649]
  PRKCA (125087644): protein kinase C alpha type isoform X1 [K02677; EC 2.7.11.13]
  HRAS (125078621): GTPase HRas isoform X1 [K02833]
  TNF (125103142): tumor necrosis factor isoform X1 [K03156]
  F3 (125098755): tissue factor-like isoform X1 [K03901]
  THBD (125109432): thrombomodulin-like [K03907]
  SERPINE1 (125090991): plasminogen activator inhibitor 1 [K03982]
  AGTR1 (125098485): type-1 angiotensin II receptor [K04166]
  MAPK1 (125081690): mitogen-activated protein kinase 1 [K04371; EC 2.7.11.24]
  MAPK3 (125090203): mitogen-activated protein kinase 3 [K04371; EC 2.7.11.24]
  IL1A (125109147): interleukin 1 alpha [K04383]
  TGFBR2 (125105441): TGF-beta receptor type-2 isoform X1 [K04388; EC 2.7.11.30]
  RAC1 (125090900): ras-related C3 botulinum toxin substrate 1 [K04392]
  125101158: ras-related C3 botulinum toxin substrate 1-like [K04392]
  125094750: cell division control protein 42 homolog [K04393]
  CDC42 (125097697): cell division control protein 42 homolog isoform X1 [K04393]
  125107993: cell division control protein 42 homolog [K04393]
  MAPK8 (125084526): mitogen-activated protein kinase 8 isoform X1 [K04440; EC 2.7.11.24]
  MAPK10 (125093137): mitogen-activated protein kinase 10 isoform X1 [K04440; EC 2.7.11.24]
  MAPK9 (125099732): mitogen-activated protein kinase 9 isoform X1 [K04440; EC 2.7.11.24]
  125096321: mitogen-activated protein kinase 13-like [K04441; EC 2.7.11.24]
  MAPK14 (125101777): mitogen-activated protein kinase 14 isoform X1 [K04441; EC 2.7.11.24]
  MAPK13 (125103018): mitogen-activated protein kinase 13 [K04441; EC 2.7.11.24]
  MAPK12 (125106184): mitogen-activated protein kinase 12 isoform X1 [K04441; EC 2.7.11.24]
  MAPK11 (125106185): mitogen-activated protein kinase 11 isoform X1 [K04441; EC 2.7.11.24]
  JAK2 (125083905): tyrosine-protein kinase JAK2 [K04447; EC 2.7.10.2]
  JUN (125098159): transcription factor Jun [K04448]
  AKT3 (125086439): RAC-gamma serine/threonine-protein kinase isoform X1 [K04456; EC 2.7.11.1]
  AKT2 (125089561): RAC-beta serine/threonine-protein kinase isoform X1 [K04456; EC 2.7.11.1]
  AKT1 (125104283): RAC-alpha serine/threonine-protein kinase [K04456; EC 2.7.11.1]
  SMAD2 (125081717): mothers against decapentaplegic homolog 2 [K04500]
  SMAD4 (125082527): mothers against decapentaplegic homolog 4 [K04501]
  CCND1 (125078419): G1/S-specific cyclin-D1 [K04503]
  IL1B (125109148): interleukin-1 beta [K04519]
  TGFBR1 (125083498): TGF-beta receptor type-1 isoform X1 [K04674; EC 2.7.11.30]
  STAT3 (125086956): signal transducer and activator of transcription 3 isoform X1 [K04692]
  PIM1 (125102971): serine/threonine-protein kinase pim-1 [K04702; EC 2.7.11.1]
  RELA (125078405): transcription factor p65 isoform X1 [K04735]
  IL6 (125081177): interleukin 6 [K05405]
  VEGFA (125101605): uncharacterized protein LOC125101605 [K05448]
  VEGFC (125090950): vascular endothelial growth factor C/D [K05449]
  VEGFD (125091711): vascular endothelial growth factor C/D [K05449]
  FN1 (125095065): fibronectin isoform X1 [K05717]
  DIAPH1 (125100253): protein diaphanous homolog 1 isoform X1 [K05740]
  PLCD3 (125087315): 1-phosphatidylinositol 4,5-bisphosphate phosphodiesterase delta-3 isoform X1 [K05857; EC 3.1.4.11]
  PLCD4 (125095098): 1-phosphatidylinositol 4,5-bisphosphate phosphodiesterase delta-4 [K05857; EC 3.1.4.11]
  PLCD1 (125106507): 1-phosphatidylinositol 4,5-bisphosphate phosphodiesterase delta-1 isoform X1 [K05857; EC 3.1.4.11]
  PLCB2 (125105190): 1-phosphatidylinositol 4,5-bisphosphate phosphodiesterase beta-2 isoform X1 [K05858; EC 3.1.4.11]
  PLCB1 (125108695): LOW QUALITY PROTEIN: 1-phosphatidylinositol 4,5-bisphosphate phosphodiesterase beta-1-like [K05858; EC 3.1.4.11]
  PLCB4 (125108926): 1-phosphatidylinositol 4,5-bisphosphate phosphodiesterase beta-4 isoform X1 [K05858; EC 3.1.4.11]
  PLCB3 (125110237): 1-phosphatidylinositol 4,5-bisphosphate phosphodiesterase beta-3 [K05858; EC 3.1.4.11]
  PLCG2 (125089755): 1-phosphatidylinositol 4,5-bisphosphate phosphodiesterase gamma-2 isoform X1 [K05859; EC 3.1.4.11]
  PLCE1 (125084562): 1-phosphatidylinositol 4,5-bisphosphate phosphodiesterase epsilon-1 isoform X1 [K05860; EC 3.1.4.11]
  PRKCD (125078754): protein kinase C delta type [K06068; EC 2.7.11.13]
  COL1A2 (125081239): collagen alpha-2(I) chain [K06236]
  COL1A1 (125087421): collagen alpha-1(I) chain [K06236]
  COL4A6 (125091570): collagen alpha-6(IV) chain-like isoform X1 [K06237]
  COL4A5 (125091771): collagen alpha-5(IV) chain isoform X1 [K06237]
  COL4A2 (125094828): collagen alpha-2(IV) chain [K06237]
  COL4A1 (125094830): collagen alpha-1(IV) chain [K06237]
  COL4A4 (125095149): collagen alpha-4(IV) chain-like isoform X1 [K06237]
  COL4A3 (125095151): collagen alpha-3(IV) chain-like isoform X1 [K06237]
  ICAM1 (125084958): intercellular adhesion molecule 1-like isoform X1 [K06490]
  SELE (125086398): E-selectin-like [K06494]
  VCAM1 (125098555): vascular cell adhesion protein 1 isoform X1 [K06527]
  CDKN1B (125106593): cyclin-dependent kinase inhibitor 1B [K06624]
  FOXO1 (125096352): forkhead box protein O1 isoform X1 [K07201]
  KRAS (125106241): GTPase KRas isoform X1 [K07827]
  NRAS (125098043): GTPase NRas [K07828]
  NOX1 (125091852): NADPH oxidase 1-like isoform X1 [K08008]
  EGR1 (125100705): early growth response protein 1 [K09203]
  AGT (125085161): angiotensinogen [K09821]
  CXCL8 (125094403): interleukin-8 [K10030]
  STAT1 (125095018): signal transducer and activator of transcription 1-alpha/beta isoform X1 [K11220]
  STAT5A (125087281): signal transducer and activator of transcription 5A isoform X1 [K11223]
  125087045: signal transducer and activator of transcription 5B isoform X1 [K11224]
  NOS3 (125081326): nitric oxide synthase, endothelial isoform X1 [K13242; EC 1.14.13.39]
  TGFB1 (125089683): transforming growth factor beta-1 proprotein isoform X1 [K13375]
  TGFB2 (125085760): LOW QUALITY PROTEIN: transforming growth factor beta-2 proprotein-like [K13376]
  TGFB3 (125103650): transforming growth factor beta-3 [K13377]
  125088018: C-C motif chemokine 2 [K14624]
  EDN1 (125103180): endothelin-1 [K16366]
  PRKCE (125109503): protein kinase C epsilon type isoform X1 [K18050; EC 2.7.11.13]
  PRKCZ (125097025): protein kinase C zeta type isoform X1 [K18952; EC 2.7.11.13]
  PRKCB (125090366): protein kinase C beta type [K19662; EC 2.7.11.13]
  COL3A1 (125095183): collagen alpha-1(III) chain isoform X1 [K19720]
  AGER (125102493): receptor for advanced glycosylation end products [K19722]
  CYBB (125091990): LOW QUALITY PROTEIN: cytochrome b-245 heavy chain-like [K21421; EC 1.-.-.-]
  NOX4 (125079264): NADPH oxidase 4 [K21423; EC 1.6.3.-]
  SMAD3 (125105231): mothers against decapentaplegic homolog 3 [K23605]

Name of this pathway: AGE-RAGE signaling pathway in diabetic complications - Lutra lutra (Eurasian river otter)
KEGG pathway llv04933
Class: Human Diseases > Endocrine and metabolic disease
